# Mismatch repair - Metapseudomonas furukawaii
KEGG pathway pfuw03430
Organism: Metapseudomonas furukawaii (Prokaryotes > Bacteria > other Gammaproteobacteria > Metapseudomonas)
The steps and any description are KEGG's general ones. This genome's genes are matched to them by orthology.
Class: Genetic Information Processing > Replication and repair

## Genes
KF707C_11430: exodeoxyribonuclease I [K01141; EC 3.1.11.1]
KF707C_3260: DNA ligase [K01972; EC 6.5.1.2]
KF707C_36280: DNA ligase [K01972; EC 6.5.1.2]
KF707C_45180: DNA polymerase III alpha subunit [K02337; EC 2.7.7.7]
KF707C_20: DNA polymerase III beta subunit [K02338; EC 2.7.7.7]
KF707C_10420: DNA polymerase III chi subunit [K02339; EC 2.7.7.7]
KF707C_7430: DNA polymerase III delta subunit [K02340; EC 2.7.7.7]
KF707C_19060: DNA polymerase III delta prime subunit [K02341; EC 2.7.7.7]
KF707C_20250: DNA polymerase III epsilon subunit [K02342; EC 2.7.7.7]
KF707C_4200: DNA polymerase III epsilon subunit [K02342; EC 2.7.7.7]
KF707C_7780: DNA polymerase III alpha subunit [K02342; EC 2.7.7.7]
KF707C_36080: DNA polymerase III subunits gamma and tau [K02343; EC 2.7.7.7]
KF707C_10820: exodeoxyribonuclease VII large subunit [K03601; EC 3.1.11.6]
KF707C_6650: exodeoxyribonuclease VII small subunit [K03602; EC 3.1.11.6]
KF707C_56520: ATP-dependent DNA helicase [K03657; EC 5.6.2.4]
KF707C_44280: site-specific DNA methylase [K06223; EC 2.1.1.72]
